L-cysteine biosynthesis in Stenotrophomonas panacihumi

Class: Amino-acid biosynthesis. Proteins placed by automatic annotation (unreviewed entries).

Sub-pathway: L-cysteine from L-serine
Step 1 of 2. Genes: ARC20_13090 (A0A0R0A5R8)
  succinyl-CoA + L-serine = O-succinyl-L-serine + CoA [RHEA:52820]
Step 2 of 2: cysteine synthase (EC 2.5.1.47). Genes: ARC20_13130 (A0A0R0A5C5)
  O-acetyl-L-serine + hydrogen sulfide = L-cysteine + acetate [RHEA:14829]
